L-arabinose degradation via L-ribulose in Actinoplanes lutulentus

Class: Carbohydrate degradation. Proteins placed by automatic annotation (unreviewed entries).

Sub-pathway: D-xylulose 5-phosphate from L-arabinose (bacterial route)
Step 1 of 3: L-arabinose isomerase (EC 5.3.1.4). Genes: araA (B0I29_118185, A0A327Z351), araA (B0I29_102365, A0A327ZJF2)
  beta-L-arabinopyranose = L-ribulose [RHEA:14821]
